Other glycan degradation - Camellia sinensis (tea plant)
KEGG pathway csin00511
Organism: Camellia sinensis (tea plant) (Eukaryotes > Plants > Eudicots > Tea family)
Projected from a reference pathway through KEGG orthologs, so not all of it need apply to this organism.
Class: Metabolism > Glycan biosynthesis and metabolism

Genes
  114271052: uncharacterized protein LOC114271052 [K01190; EC 3.2.1.23]
  114269898: probable alpha-mannosidase At5g13980 isoform X1 [K01191; EC 3.2.1.24]
  114285223: LOW QUALITY PROTEIN: alpha-mannosidase-like [K01191; EC 3.2.1.24]
  114289826: alpha-mannosidase At3g26720 isoform X1 [K01191; EC 3.2.1.24]
  114309396: alpha-mannosidase isoform X1 [K01191; EC 3.2.1.24]
  114318397: probable alpha-mannosidase At5g13980 isoform X1 [K01191; EC 3.2.1.24]
  114281729: alpha-L-fucosidase 1-like [K01206; EC 3.2.1.51]
  FUC1 (114289645): alpha-L-fucosidase 1 isoform X1 [K01206; EC 3.2.1.51]
  ENGASE85A (114263322): cytosolic endo-beta-N-acetylglucosaminidase 1-like isoform X1 [K01227; EC 3.2.1.96]
  114260381: probable isoaspartyl peptidase/L-asparaginase 3 isoform X1 [K01444; EC 3.5.1.26]
  BGAL17 (114321000): beta-galactosidase 17 isoform X1 [K12309; EC 3.2.1.23]
  114268197: beta-hexosaminidase 3-like isoform X1 [K12373; EC 3.2.1.52]
  HEXO1 (114275041): beta-hexosaminidase 1 [K12373; EC 3.2.1.52]
  114300445: beta-hexosaminidase 3-like isoform X1 [K12373; EC 3.2.1.52]
  114305419: beta-hexosaminidase 2 [K12373; EC 3.2.1.52]
  114261118: alpha-L-fucosidase 2-like [K15923; EC 3.2.1.51]
  114261120: alpha-L-fucosidase 2-like isoform X1 [K15923; EC 3.2.1.51]
  114295851: alpha-L-fucosidase 2-like isoform X1 [K15923; EC 3.2.1.51]
  114266894: non-lysosomal glucosylceramidase-like isoform X1 [K17108; EC 3.2.1.45]
  114287272: non-lysosomal glucosylceramidase isoform X1 [K17108; EC 3.2.1.45]
  114296073: non-lysosomal glucosylceramidase [K17108; EC 3.2.1.45]
